Vitamin B6 metabolism in Homo sapiens
Subsystem of ecHumanGEM_batch (ecModels, model), a genome-scale metabolic model of Homo sapiens. It holds 20 reactions and 8 genes.

1. (arm) (arm_HMR_4064)
   H2O + pyridoxal-phosphate → pmet_HMR_4064  (cytosol)
   Genes: SH3BP1 or ENSG00000100101 or PHOSPHO2 or ENSG00000213160 or PDXP

2. (No1) (HMR_4064No1)
   pmet_HMR_4064 + 2.8607e-07 prot_Q9Y3L3 → Pi + pyridoxal  (cytosol)
   Genes: SH3BP1

3. (No1) (HMR_4065No1)
   ATP + pyridoxal + 4.5687e-05 prot_O00764 → ADP + H+ + pyridoxal-phosphate  (cytosol)
   Genes: PDXK

4. (No1) (HMR_4071No1)
   H2O2 + pyridoxal + 0.0013889 prot_Q9NVS9 → O2 + pyridoxine  (cytosol)
   Genes: PNPO

5. (No1) (HMR_4066No1)
   ATP + pyridoxine + 4.5687e-05 prot_O00764 → ADP + H+ + pyridoxine-phosphate  (cytosol)
   Genes: PDXK

6. (No1) (HMR_4067No1)
   O2 + pyridoxine-phosphate + 0.0013889 prot_Q9NVS9 → H2O2 + pyridoxal-phosphate  (cytosol)
   Genes: PNPO

7. (arm) (arm_HMR_8725)
   H2O + pyridoxine-phosphate → pmet_HMR_8725  (cytosol)
   Genes: PHOSPHO2 or PDXP

8. (No1) (HMR_8725No1)
   0.00018275 prot_Q8TCD6 + pmet_HMR_8725 → Pi + pyridoxine  (cytosol)
   Genes: PHOSPHO2

9. (reversible) (No1) (HMR_4071_REVNo1)
   O2 + pyridoxine + 0.0013889 prot_Q9NVS9 → H2O2 + pyridoxal  (cytosol)
   Genes: PNPO

10. (No1) (HMR_8102No1)
   H2O + O2 + pyridoxal + 9.2593e-06 prot_Q06278 → 4-pyridoxate + H2O2  (cytosol)
   Genes: AOX1

11. (No2) (HMR_8725No2)
   2.8607e-07 prot_Q96GD0 + pmet_HMR_8725 → Pi + pyridoxine  (cytosol)
   Genes: PDXP

12. (No2) (HMR_4064No2)
   pmet_HMR_4064 + 0.00018275 prot_Q8TCD6 → Pi + pyridoxal  (cytosol)
   Genes: PHOSPHO2

13. (No3) (HMR_4064No3)
   pmet_HMR_4064 + 2.8607e-07 prot_Q8NBE8 → Pi + pyridoxal  (cytosol)
   Genes: ENSG00000213160

14. (No4) (HMR_4064No4)
   pmet_HMR_4064 + 2.8607e-07 prot_Q96GD0 → Pi + pyridoxal  (cytosol)
   Genes: PDXP

15. (No1) (HMR_4068No1)
   ATP + pyridoxamine + 0.0001462 prot_O00764 → ADP + H+ + pyridoxamine-phosphate  (cytosol)
   Genes: PDXK

16. (No1) (HMR_4069No1)
   H2O + O2 + pyridoxamine-phosphate + 0.0013889 prot_Q9NVS9 → H+ + H2O2 + NH3 + pyridoxal-phosphate  (cytosol)
   Genes: PNPO

17. (arm) (arm_HMR_8724)
   H2O + pyridoxamine-phosphate → pmet_HMR_8724  (cytosol)
   Genes: PHOSPHO2 or PDXP

18. (No1) (HMR_8724No1)
   0.00018275 prot_Q8TCD6 + pmet_HMR_8724 → Pi + pyridoxamine  (cytosol)
   Genes: PHOSPHO2

19. (No1) (HMR_4070No1)
   H2O + O2 + pyridoxamine + 0.0013889 prot_Q9NVS9 → H+ + H2O2 + NH3 + pyridoxal  (cytosol)
   Genes: PNPO

20. (No2) (HMR_8724No2)
   2.8607e-07 prot_Q96GD0 + pmet_HMR_8724 → Pi + pyridoxamine  (cytosol)
   Genes: PDXP